PDE10A: predicted functional interactions
Reactome functional interaction network. Organism: Homo sapiens.

PDE10A has a predicted functional interaction (classifier score) with PDE11A (0.88), PDE5A (0.89), PDE7A (0.89).